Organism: Methanosarcina lacustris Z-7289. Proteins placed by automatic annotation (unreviewed entries).

Other members. Genes: MSLAZ_2447 (A0A0E3S968)

Pathway: UDP-alpha-D-xylose biosynthesis (nucleotide-sugar biosynthesis) in Methanosarcina lacustris Z-7289.
